L-methionine biosynthesis via salvage pathway in Streptomyces pacificus

Class: Amino-acid biosynthesis. Proteins placed by automatic annotation (unreviewed entries).

Sub-pathway: L-methionine from S-methyl-5-thio-alpha-D-ribose 1-phosphate
Step 1 of 6: S-methyl-5-thioribose-1-phosphate isomerase (EC 5.3.1.23). Genes: mtnA (SCWH03_00070, A0A6A0AMJ9)
  5-(methylsulfanyl)-alpha-D-ribose 1-phosphate = 5-(methylsulfanyl)-D-ribulose 1-phosphate [RHEA:19989]
